Sec pathway in Thiomicrospira cyclica ALM1

Genome GCF_000214825.1 (Gammaproteobacteria); 8 of 9 orthologous groups present.

- SecA, Preprotein translocase subunit SecA (COG0653): THICY_RS01055 (WP_013834764.1, 918 aa), THICY_RS01815 (WP_013834910.1, 651 aa)
- SecB, Preprotein translocase subunit SecB (COG1952): THICY_RS01315 (WP_013834817.1, 160 aa)
- SecE, Preprotein translocase subunit SecE (COG0690): THICY_RS00580 (WP_013834673.1, 127 aa)
- SecG, Protein translocase subunit SecG (COG1314): THICY_RS03250 (WP_013835189.1, 103 aa)
- SecY, Preprotein translocase subunit SecY (COG0201): THICY_RS00745 (WP_013834703.1, 442 aa)
- Srp, Signal recognition particle GTPase Srp/Ffh (COG0541): THICY_RS02480 (WP_013835043.1, 459 aa)
- FtsY, Signal recognition particle GTPase FtsY (COG0552): THICY_RS01395 (WP_013834827.1, 348 aa)
- YidC, Membrane protein insertase Oxa1/YidC/SpoIIIJ (COG0706): THICY_RS08330 (WP_013836170.1, 558 aa)
Not found in this genome: Oxa1 (COG1422)
